One subsystem of AGORA2 Bittarella massiliensis GD6, a genome-scale metabolic model of Bittarella massiliensis GD6, version 2.01: 15 reactions and 17 genes.

1. aldehyde dehydrogenase (aminoacetaldehyde, nad[c]), EC 1.2.1.3
   Aminoacetaldehyde + H2O + NAD+ <-> Glycine + 2 H+ + NADH  (cytosol)
   Genes: BN3266_RS02640 or BN3266_RS01845

2. acetaldehyde dehydrogenase (acetylating), EC 1.2.1.10
   Acetaldehyde + CoA + NAD+ <-> Acetyl-CoA + H+ + NADH  (cytosol)
   Genes: BN3266_RS10630

3. Acetyl-CoA:carbon-dioxide ligase (ADP-forming), EC 6.4.1.2
   Acetyl-CoA + Carboxybiotin-carboxyl-carrier protein -> Holocarboxylase (biotin covalent bound to Lys residue of apoC) + Malonyl-CoA  (cytosol)
   Genes: (BN3266_RS11325 or BN3266_RS06840) and (BN3266_RS06835 or BN3266_RS11325)

4. Pyruvate-flavodoxin oxidoreductase (EC 1.2.7.-), EC 1.2.7.1
   Acetyl-CoA + CO2 + Reduced ferredoxin <-> CoA + Oxidized ferredoxin + H+ + Pyruvate  (cytosol)
   Genes: BN3266_RS00795 or BN3266_RS00785

5. pyruvate formate lyase, EC 2.3.1.54
   CoA + Pyruvate -> Acetyl-CoA + Formate  (cytosol)

6. alcohol dehydrogenase (glycerol), EC 1.1.1.1
   D-Glyceraldehyde + H+ + NADH <-> Glycerol + NAD+  (cytosol)
   Genes: BN3266_RS10630 or BN3266_RS01020

7. alcohol dehydrogenase (butanol), EC 1.1.1.-
   butanol + NAD+ <-> Butanal + H+ + NADH  (cytosol)
   Genes: (BN3266_RS11005 or BN3266_RS08315) and unknown gene

8. L-Lactate dehydrogenase, irreversible
   2 Ferricytochrome c + L-lactate -> 2 Ferrocytochrome C + 2 H+ + Pyruvate  (cytosol)
   Genes: BN3266_RS05015

9. L-Lactate dehydrogenase (ubiquinone), EC 1.1.2.3
   L-lactate + Ubiquinone-8 -> Pyruvate + Ubiquinol-8  (cytosol)
   Genes: BN3266_RS05015

10. L-Lactate dehydrogenase (menaquinone), EC 1.1.2.3
   L-lactate + Menaquinone 8 -> Menaquinol 8 + Pyruvate  (cytosol)
   Genes: BN3266_RS05015

11. Malic Enzyme (NADP), EC 1.1.1.40
   L-malate + NADP+ -> CO2 + NADPH + Pyruvate  (cytosol)
   Genes: BN3266_RS09935

12. Methylglyoxal Synthase, EC 4.2.3.3
   Dihydroxyacetone phosphate -> methylglyoxal + phosphate  (cytosol)
   Genes: BN3266_RS01090

13. Lactoylglutathione Lyase, EC 4.4.1.5
   Reduced glutathione + methylglyoxal -> (R)-S-lactoylglutathionate(1-)  (cytosol)
   Genes: BN3266_RS00075

14. acetate kinase, EC 2.7.2.1
   Acetate + ATP <-> Acetyl phosphate + ADP  (cytosol)
   Genes: BN3266_RS08380

15. acylphosphatase (2), EC 3.6.1.7
   Acetyl phosphate + H2O -> Acetate + H+ + phosphate  (cytosol)
   Genes: BN3266_RS07010

Subsystem: Pyruvate metabolism